MapMan bin: Protein homeostasis > autophagy > initiation complex > accessory component ATG101
Species: Tarenaya hassleriana
Database: MapMan bin assignment (PLAZA 5.0)
Identifier: 19.3.1.4
Parent bin: Protein homeostasis > autophagy > initiation complex

Genes assigned to this bin (2):
- THA.LOC104819229
- THA.LOC104821262
